# Protein modification > phosphorylation > TKL protein kinase superfamily > protein kinase (LRK10-1-like)

Organism: Oryza alta
Source: MapMan bin assignment (PLAZA 5.0)

Genes assigned to this bin (10):
- GWHGAZTO004482
- GWHGAZTO027181
- GWHGAZTO036044
- GWHGAZTO041368
- GWHGAZTO041378
- GWHGAZTO053177
- GWHGAZTO053182
- GWHGAZTO056837
- GWHGAZTO077045
- GWHGAZTO084982

Identifier: 18.4.1.20
Parent bin: Protein modification > phosphorylation > TKL protein kinase superfamily
